Organism: Rattus norvegicus (translated from human by orthology)
Evidence: text mining, prediction, high-throughput screens or automatic expansion of pathway diagrams; not curated as such by hand

Text-mined or predicted regulation:
1. Ssrp1 (FACT complex subunit SSRP1) induces transcription of [this gene product] [ExTRI; PMID 23393135]
2. Transcription factors without a cited paper, each regulates transcription of [this gene product]: E2f4, Ets1, Fos [PAZAR, DoRothEA confidence D]; Sp2 [ENCODE-proximal]

Target: Rrn3
Identifier: A0A0G2K8U0